Pentose and glucuronate interconversions in Geobacillus sp. (strain Y4.1MC1)
Subsystem of Path2Models BMID000000140751, a genome-scale metabolic model of Geobacillus sp. (strain Y4.1MC1). It holds 11 reactions and 20 genes.
The model assigns no subsystems; reactions are grouped by the KEGG pathway of their KEGG reaction, so a group may be only a fragment of its pathway. Arrows are two-way because the pipeline did not curate directions.

reaction | equation | compartment | EC | gene rule | PMID
MNXR4653_i: D-Ribulose-5-phosphate 3-epimerase | D-xylulose 5-phosphate(2-) <=> D-ribulose 5-phosphate(2-) | intracellular | 5.1.3.1 | GY4MC1_2730 or MetaCyc_GHT2_2807_MONOMER | -
MNXR32596_i: D-xylose aldose-ketose-isomerase | D-xylose <=> D-Xylulose | intracellular | 5.3.1.5 | GY4MC1_2184 | -
MNXR37123_i: UTP:alpha-D-glucose-1-phosphate uridylyltransferase | H(+) + diphosphate(3-) + UDP-D-glucose(2-) <=> H(+) + UTP (3-) + alpha-D-glucose 1-phosphate(2-) | intracellular | 2.7.7.9 | GY4MC1_3663 or MetaCyc_GHT2_3781_MONOMER | -
MNXR24865_i: UDP-glucose:NAD+ 6-oxidoreductase | H2O + UDP-D-glucose(2-) + 2 NAD(+) <=> 3 H(+) + 2 NADH(2-) + UDP-alpha-D-glucuronate(3-) | intracellular | 1.1.1.22 | GY4MC1_1977 or GY4MC1_3634 or MetaCyc_GHT2_310_MONOMER or MetaCyc_GHT2_2054_MONOMER or MetaCyc_GHT2_3752_MONOMER | -
MNXR2849_i: D-glucuronate aldose-ketose-isomerase | D-glucopyranuronate <=> D-fructuronate | intracellular | 5.3.1.12 | GY4MC1_2134 | -
MNXR3617_i: D-mannonate hydro-lyase | H2O + 2-dehydro-3-deoxy-D-gluconate <=> D-mannonate | intracellular | 4.2.1.8 | GY4MC1_2133 or MetaCyc_GHT2_2210_MONOMER | -
MNXR55612_i: D-Galacturonate aldose-ketose-isomerase | D-Tagaturonate <=> alpha-D-galacturonate | intracellular | 5.3.1.12 | GY4MC1_2134 | -
MNXR59298_i: ATP:L-xylulose 1-phosphotransferase | ATP + L-Xylulose <=> ADP + L-Xylulose 1-phosphate | intracellular | 2.7.1.5 | GY4MC1_2531 or GY4MC1_3460 | -
MNXR59283_i: L-xylulose 1-phosphate glycolaldehyde-lyase (glycerone-phosphate-forming) | H(+) + glycolaldehyde + glycerone phosphate <=> L-Xylulose 1-phosphate | intracellular | 4.1.2.19 | GY4MC1_3458 | -
MNXR5727_i: 2,5-dioxopentanoate:NADP+ 5-oxidoreductase | H2O + NADP(+) + 2,5-dioxopentanoate <=> 2 H(+) + 2-oxoglutarate + NADPH | intracellular | 1.2.1.-, 1.2.1.26, 1.2.1.3 | GY4MC1_0254 or GY4MC1_0573 or GY4MC1_2949 or GY4MC1_3403 | -
MNXR686_i: D-altronate hydro-lyase (2-dehydro-3-deoxy-D-gluconate-forming) | H2O + 2-dehydro-3-deoxy-D-gluconate <=> D-altronate | intracellular | 4.2.1.7 | - | -

Genes: GY4MC1_2730, MetaCyc_GHT2_2807_MONOMER, GY4MC1_2184, GY4MC1_3663, MetaCyc_GHT2_3781_MONOMER, GY4MC1_1977, GY4MC1_3634, MetaCyc_GHT2_310_MONOMER, MetaCyc_GHT2_2054_MONOMER, MetaCyc_GHT2_3752_MONOMER, GY4MC1_2134, GY4MC1_2133, MetaCyc_GHT2_2210_MONOMER, GY4MC1_2531, GY4MC1_3460, GY4MC1_3458, GY4MC1_0254, GY4MC1_0573, GY4MC1_2949, GY4MC1_3403